Molybdopterin biosynthesis in Fusarium nygamai

Class: Cofactor biosynthesis. Proteins placed by automatic annotation (unreviewed entries).

Member: molybdopterin synthase (EC 2.8.1.12). Genes: cnxH (FNYG_09764, A0A2K0W3L4)
  2 [molybdopterin-synthase sulfur-carrier protein]-C-terminal-Gly-aminoethanethioate + cyclic pyranopterin phosphate + H2O = molybdopterin + 2 [molybdopterin-synthase sulfur-carrier protein]-C-terminal Gly-Gly + 2 H(+) [RHEA:26333]
Member: molybdopterin molybdotransferase (EC 2.10.1.1); molybdopterin adenylyltransferase (EC 2.7.7.75). Genes: FNYG_14465 (A0A2K0UST2), FNYG_10759 (A0A2K0W0T6)
  adenylyl-molybdopterin + molybdate = Mo-molybdopterin + AMP + H(+) [RHEA:35047]
  molybdopterin + ATP + H(+) = adenylyl-molybdopterin + diphosphate [RHEA:31331]
Member: molybdopterin-synthase adenylyltransferase (EC 2.7.7.80); molybdopterin synthase sulfurtransferase (EC 2.8.1.11). Genes: uba4 (FNYG_10893, A0A2K0W0L6)
  [molybdopterin-synthase sulfur-carrier protein]-C-terminal Gly-Gly + ATP + H(+) = [molybdopterin-synthase sulfur-carrier protein]-C-terminal Gly-Gly-AMP + diphosphate [RHEA:43616]
  [molybdopterin-synthase sulfur-carrier protein]-C-terminal Gly-Gly-AMP + S-sulfanyl-L-cysteinyl-[cysteine desulfurase] + AH2 = [molybdopterin-synthase sulfur-carrier protein]-C-terminal-Gly-aminoethanethioate + L-cysteinyl-[cysteine desulfurase] + A + AMP + 2 H(+) [RHEA:48612]
Member: GTP 3',8-cyclase (EC 4.1.99.22). Genes: FNYG_14070 (A0A2K0UTX4)
  GTP + AH2 + S-adenosyl-L-methionine = (8S)-3',8-cyclo-7,8-dihydroguanosine 5'-triphosphate + 5'-deoxyadenosine + L-methionine + A + H(+) [RHEA:49576]
Member: cyclic pyranopterin monophosphate synthase (EC 4.6.1.17). Genes: FNYG_14069 (A0A2K0UTW4)
  (8S)-3',8-cyclo-7,8-dihydroguanosine 5'-triphosphate = cyclic pyranopterin phosphate + diphosphate [RHEA:49580]
Other members. Genes: cnxG (FNYG_06402, A0A2K0WDI6)
